Alcohol dehydrogenase 1A (Alcohol dehydrogenase class-3, Fdh, UniProt Q9VGV2)

Organism: Drosophila melanogaster
EC: 1.1.1.1; 1.1.1.-; 1.1.1.73; 1.1.1.284
Copies in the complex: 2

Function:
Class-III ADH is remarkably ineffective in oxidizing ethanol, but it readily catalyzes the oxidation of long-chain primary alcohols and the oxidation of S-(hydroxymethyl) glutathione.

Reactions catalysed:
11-cis-Retinaldehyde + NAD => Retinal + NADH